Organism: Litorivivens lipolytica. Proteins placed by automatic annotation (unreviewed entries).

Sub-pathway: AMP from IMP
Step 1 of 2: adenylosuccinate synthase (EC 6.3.4.4). Genes: purA (FHR99_002793, A0A7W4W6V0)
  IMP + L-aspartate + GTP = N(6)-(1,2-dicarboxyethyl)-AMP + GDP + phosphate + 2 H(+) [RHEA:15753]
Step 2 of 2: adenylosuccinate lyase (EC 4.3.2.2). Genes: FHR99_000647 (A0A7W4Z5Z5)
  N(6)-(1,2-dicarboxyethyl)-AMP = fumarate + AMP [RHEA:16853]
  (2S)-2-[5-amino-1-(5-phospho-beta-D-ribosyl)imidazole-4-carboxamido]succinate = 5-amino-1-(5-phospho-beta-D-ribosyl)imidazole-4-carboxamide + fumarate [RHEA:23920]

Pathway: AMP biosynthesis via de novo pathway (purine metabolism) in Litorivivens lipolytica.
